Thiamine diphosphate biosynthesis in Burkholderia cenocepacia J2315

Class: Cofactor biosynthesis. Proteins placed by automatic annotation (unreviewed entries).

Sub-pathway: thiamine phosphate from 4-amino-2-methyl-5-diphosphomethylpyrimidine and 4-methyl-5-(2-phosphoethyl)-thiazole
Step 1 of 1: thiamine phosphate synthase (EC 2.5.1.3). Genes: thiE (BCAL0300, B4E623)
  2-[(2R,5Z)-2-carboxy-4-methylthiazol-5(2H)-ylidene]ethyl phosphate + 4-amino-2-methyl-5-(diphosphooxymethyl)pyrimidine + 2 H(+) = thiamine phosphate + CO2 + diphosphate [RHEA:47844]
  4-methyl-5-(2-phosphooxyethyl)-thiazole + 4-amino-2-methyl-5-(diphosphooxymethyl)pyrimidine + H(+) = thiamine phosphate + diphosphate [RHEA:22328]
  2-(2-carboxy-4-methylthiazol-5-yl)ethyl phosphate + 4-amino-2-methyl-5-(diphosphooxymethyl)pyrimidine + 2 H(+) = thiamine phosphate + CO2 + diphosphate [RHEA:47848]

Sub-pathway: thiamine diphosphate from thiamine phosphate
Step 1 of 1: thiamine-phosphate kinase (EC 2.7.4.16). Genes: thiL (BCAL3396, B4E5S6)
  thiamine phosphate + ATP = thiamine diphosphate + ADP [RHEA:15913]

Not placed at a step:
Member: thiazole synthase (EC 2.8.1.10). Genes: thiG (BCAL0299, B4E622)
  [ThiS sulfur-carrier protein]-C-terminal-Gly-aminoethanethioate + 2-iminoacetate + 1-deoxy-D-xylulose 5-phosphate = [ThiS sulfur-carrier protein]-C-terminal Gly-Gly + 2-[(2R,5Z)-2-carboxy-4-methylthiazol-5(2H)-ylidene]ethyl phosphate + 2 H2O + H(+) [RHEA:26297]
Other members. Genes: thiD (BCAL2112, B4ECQ2), BCAL3145 (B4ECT6)
